Organism: Oryza sativa ssp. indica
Source: MapMan bin assignment (PLAZA 5.0)

Ferredoxin carrier activities (5):
OsR498G0306815500.01, OsR498G0510937800.01, OsR498G0815035200.01, OsR498G0408525900.01, OsR498G0307332500.01

Ferredoxin-NADP reductase (FNR) activity (5):
OsR498G0202807600.01 OsR498G0203353700.01 OsR498G0611484800.01 OsR498G0100012800.01 OsR498G1017994000.01

MapMan bin: Photosynthesis > photophosphorylation > linear electron flow
Identifier: 1.1.5
Parent bin: Photosynthesis > photophosphorylation
Child terms with annotated genes: Photosynthesis > photophosphorylation > linear electron flow > ferredoxin electron carrier activities (5); Photosynthesis > photophosphorylation > linear electron flow > ferredoxin-NADP reductase (FNR) activity (5)
